Organism: Candidatus Afipia apatlaquensis. Proteins placed by automatic annotation (unreviewed entries).

Sub-pathway: (S)-tetrahydrodipicolinate from L-aspartate
Step 1 of 4: aspartate kinase (EC 2.7.2.4). Genes: G4V63_25205 (A0A7C9RJJ8)
  L-aspartate + ATP = 4-phospho-L-aspartate + ADP [RHEA:23776]
Step 2 of 4: aspartate-semialdehyde dehydrogenase (EC 1.2.1.11). Genes: asd (G4V63_21165, A0A7C9RI84)
  L-aspartate 4-semialdehyde + phosphate + NADP(+) = 4-phospho-L-aspartate + NADPH + H(+) [RHEA:24284]
Step 3 of 4: 4-hydroxy-tetrahydrodipicolinate synthase (EC 4.3.3.7). Genes: dapA (G4V63_00700, A0A7C9RC89), dapA (G4V63_14685, A0A7C9VNE2)
  L-aspartate 4-semialdehyde + pyruvate = (2S,4S)-4-hydroxy-2,3,4,5-tetrahydrodipicolinate + H2O + H(+) [RHEA:34171]
Step 4 of 4: 4-hydroxy-tetrahydrodipicolinate reductase (EC 1.17.1.8). Genes: dapB (G4V63_02610, A0A7C9RDL1), dapB (G4V63_01645, A0A7C9VC29)
  (S)-2,3,4,5-tetrahydrodipicolinate + NAD(+) + H2O = (2S,4S)-4-hydroxy-2,3,4,5-tetrahydrodipicolinate + NADH + H(+) [RHEA:35323]
  (S)-2,3,4,5-tetrahydrodipicolinate + NADP(+) + H2O = (2S,4S)-4-hydroxy-2,3,4,5-tetrahydrodipicolinate + NADPH + H(+) [RHEA:35331]

Sub-pathway: LL-2,6-diaminopimelate from (S)-tetrahydrodipicolinate (succinylase route)
Step 3 of 3: succinyl-diaminopimelate desuccinylase (EC 3.5.1.18). Genes: dapE (G4V63_21405, A0A7C9VH42)
  N-succinyl-(2S,6S)-2,6-diaminopimelate + H2O = (2S,6S)-2,6-diaminopimelate + succinate [RHEA:22608]

Sub-pathway: DL-2,6-diaminopimelate from LL-2,6-diaminopimelate
Step 1 of 1: diaminopimelate epimerase (EC 5.1.1.7). Genes: dapF (G4V63_09040, A0A7C9VJY2)
  (2S,6S)-2,6-diaminopimelate = meso-2,6-diaminopimelate [RHEA:15393]

Sub-pathway: L-lysine from DL-2,6-diaminopimelate
Step 1 of 1: diaminopimelate decarboxylase (EC 4.1.1.20). Genes: lysA (G4V63_22035, A0A7C9VI82)
  meso-2,6-diaminopimelate + H(+) = L-lysine + CO2 [RHEA:15101]

Pathway: L-lysine biosynthesis via DAP pathway (amino-acid biosynthesis) in Candidatus Afipia apatlaquensis.
